Target: Il21
Organism: Mus musculus (translated from human by orthology)
Identifier: Q9ES17
Protein name: Interleukin-21

Regulation collected from pathway and interaction resources:
1. Signalling regulators without a cited paper, each inhibits Il21: Igf1 [Wang]
2. Irf4 (Interferon regulatory factor 4) induces transcription of Il21 [CytReg, GEREDB; PMID 19062315, 20697158, 22983707]
3. Batf (Basic leucine zipper transcriptional factor ATF-like) induces transcription of Il21 [CytReg; PMID 22983707, 28166218]
4. Maf (Transcription factor Maf) induces transcription of Il21 [CytReg, GEREDB; PMID 19098919, 20676095]
5. Nfatc2 (Nuclear factor of activated T-cells, cytoplasmic 2) induces transcription of Il21 [CytReg, ExTRI, TFactS; PMID 15684054, 15879595]
6. Stat1 induces transcription of Il21 [CytReg, ExTRI, PAZAR, TFactS, DoRothEA confidence D; PMID 15178704, 26170288]
7. Stat4 induces transcription of Il21 [CytReg, TFactS; PMID 15178704, 20620946]
8. Ahr induces transcription of Il21 [CytReg, GEREDB; PMID 20676095]
9. Etv5 (ETS translocation variant 5) induces transcription of Il21 [CytReg; PMID 24486067]
10. Ikzf1 induces transcription of Il21 [CytReg; PMID 25194055]
11. Jun (Transcription factor Jun) induces transcription of Il21 [CytReg; PMID 22983707]
12. Jund (Transcription factor JunD) induces transcription of Il21 [CytReg; PMID 19617351]
13. Nfatc1 induces transcription of Il21 [CytReg, KEGG; PMID 15879595]
14. Nfkb1 (Nuclear factor NF-kappa-B p105 subunit) induces transcription of Il21 [TRRUST, DoRothEA confidence D; PMID 19617351]
15. Nfkb2 (Nuclear factor NF-kappa-B p100 subunit) induces transcription of Il21 [CytReg; PMID 19617351]
16. Rel induces transcription of Il21 [CytReg, ExTRI; PMID 20639489]
17. Relb (Transcription factor RelB) induces transcription of Il21 [CytReg; PMID 19617351]
18. Rora (Nuclear receptor ROR-alpha) induces transcription of Il21 [CytReg; PMID 18164222]
19. Rorc induces transcription of Il21 [CytReg, KEGG; PMID 18164222]
20. Tbx21 (T-box transcription factor TBX21) induces transcription of Il21 [CytReg, ExTRI; PMID 15684054]